MapMan bin: Protein translocation > mitochondrion > inner mitochondrion membrane TIM22 insertion system > component Tim10
Species: Zostera marina
Database: MapMan bin assignment (PLAZA 5.0)
Identifier: 23.2.4.4
Parent bin: Protein translocation > mitochondrion > inner mitochondrion membrane TIM22 insertion system

Genes assigned to this bin (1):
- Zosma05g11720
